Organism: Prosthecodimorpha hirschii. Proteins placed by automatic annotation (unreviewed entries).

Member: aldose 1-epimerase (EC 5.1.3.3). Genes: ABB55_05705 (A0A0P6WGZ2)
  alpha-D-glucose = beta-D-glucose [RHEA:10264]

Pathway: hexose metabolism (carbohydrate metabolism) in Prosthecodimorpha hirschii.
